Organism: Pseudoxanthomonas wuyuanensis. Proteins placed by automatic annotation (unreviewed entries).

Sub-pathway: glutathione from L-cysteine and L-glutamate
Step 2 of 2: glutathione synthase (EC 6.3.2.3). Genes: gshB (SAMN06296416_104335, A0A286D7W5)
  gamma-L-glutamyl-L-cysteine + glycine + ATP = glutathione + ADP + phosphate + H(+) [RHEA:13557]

Pathway: glutathione biosynthesis (sulfur metabolism) in Pseudoxanthomonas wuyuanensis.
